Organism: Lactuca sativa
Source: MapMan bin assignment (PLAZA 5.0)

SP family (41):
Lsat_1_v5_gn_0_40560, Lsat_1_v5_gn_1_18841, Lsat_1_v5_gn_1_71701, Lsat_1_v5_gn_2_128141, Lsat_1_v5_gn_2_51240, Lsat_1_v5_gn_2_79320, Lsat_1_v5_gn_3_26061, Lsat_1_v5_gn_3_26081, Lsat_1_v5_gn_3_39141, Lsat_1_v5_gn_3_48540, Lsat_1_v5_gn_3_68921, Lsat_1_v5_gn_3_78540, Lsat_1_v5_gn_3_80460, Lsat_1_v5_gn_4_102640, Lsat_1_v5_gn_4_148841, Lsat_1_v5_gn_4_54601, Lsat_1_v5_gn_4_56760, Lsat_1_v5_gn_5_118500, Lsat_1_v5_gn_5_123860, Lsat_1_v5_gn_5_144181, Lsat_1_v5_gn_5_149040, Lsat_1_v5_gn_5_169541, Lsat_1_v5_gn_5_188500, Lsat_1_v5_gn_5_188520, Lsat_1_v5_gn_5_27561,
Lsat_1_v5_gn_5_39240, Lsat_1_v5_gn_5_39260, Lsat_1_v5_gn_6_10740, Lsat_1_v5_gn_6_55321, Lsat_1_v5_gn_6_7321, Lsat_1_v5_gn_7_20701, Lsat_1_v5_gn_7_27901, Lsat_1_v5_gn_7_42081, Lsat_1_v5_gn_7_47441, Lsat_1_v5_gn_8_121441, Lsat_1_v5_gn_8_131981, Lsat_1_v5_gn_8_71260, Lsat_1_v5_gn_8_97321, Lsat_1_v5_gn_9_117121, Lsat_1_v5_gn_9_1760, Lsat_1_v5_gn_9_48641

Nitrate transporter (13):
Lsat_1_v5_gn_0_15821, Lsat_1_v5_gn_1_62361, Lsat_1_v5_gn_1_62401, Lsat_1_v5_gn_1_62441, Lsat_1_v5_gn_1_62501, Lsat_1_v5_gn_1_63320, Lsat_1_v5_gn_1_63341, Lsat_1_v5_gn_1_63501, Lsat_1_v5_gn_1_63521, Lsat_1_v5_gn_2_91541, Lsat_1_v5_gn_4_4881, Lsat_1_v5_gn_6_43581, Lsat_1_v5_gn_6_45380

N-acetylglucosamine transporter (1):
Lsat_1_v5_gn_2_3341

Organic anion transporter (6):
Lsat_1_v5_gn_7_83260, Lsat_1_v5_gn_9_114121, Lsat_1_v5_gn_9_114141, Lsat_1_v5_gn_9_114321, Lsat_1_v5_gn_9_114341, Lsat_1_v5_gn_9_114421

Iron-regulated metal cation transporter (2):
Lsat_1_v5_gn_8_116121, Lsat_1_v5_gn_9_37021

ATP:ADP antiporter (2):
Lsat_1_v5_gn_4_104740, Lsat_1_v5_gn_1_33780

Molybdate anion transporter (11):
Lsat_1_v5_gn_2_135200, Lsat_1_v5_gn_2_59921, Lsat_1_v5_gn_3_108240, Lsat_1_v5_gn_3_88140, Lsat_1_v5_gn_5_72200, Lsat_1_v5_gn_5_97641, Lsat_1_v5_gn_6_82260, Lsat_1_v5_gn_6_8660, Lsat_1_v5_gn_6_9141, Lsat_1_v5_gn_8_133460, Lsat_1_v5_gn_9_67721

Anion transporter (20):
Lsat_1_v5_gn_8_123541, Lsat_1_v5_gn_6_17501, Lsat_1_v5_gn_4_88241, Lsat_1_v5_gn_1_51520, Lsat_1_v5_gn_2_99240, Lsat_1_v5_gn_4_105200, Lsat_1_v5_gn_5_175501, Lsat_1_v5_gn_4_105300, Lsat_1_v5_gn_8_18701, Lsat_1_v5_gn_5_8401, Lsat_1_v5_gn_1_64520, Lsat_1_v5_gn_4_105480, Lsat_1_v5_gn_2_19081, Lsat_1_v5_gn_4_105160, Lsat_1_v5_gn_7_33141, Lsat_1_v5_gn_1_33101, Lsat_1_v5_gn_8_68420, Lsat_1_v5_gn_0_20660, Lsat_1_v5_gn_4_185040, Lsat_1_v5_gn_5_59241

Transporter (3):
Lsat_1_v5_gn_4_153340 Lsat_1_v5_gn_4_153620 Lsat_1_v5_gn_9_41360

DHA-1 family (9):
Lsat_1_v5_gn_0_7541, Lsat_1_v5_gn_3_5980, Lsat_1_v5_gn_4_127021, Lsat_1_v5_gn_4_67501, Lsat_1_v5_gn_5_65240, Lsat_1_v5_gn_6_12921, Lsat_1_v5_gn_7_8081, Lsat_1_v5_gn_8_117061, Lsat_1_v5_gn_8_29200

OCT family (9):
Lsat_1_v5_gn_1_112361, Lsat_1_v5_gn_5_20981, Lsat_1_v5_gn_5_79940, Lsat_1_v5_gn_5_81821, Lsat_1_v5_gn_7_107700, Lsat_1_v5_gn_7_107740, Lsat_1_v5_gn_7_57100, Lsat_1_v5_gn_8_69720, Lsat_1_v5_gn_9_94921

Sugar transporter (6):
Lsat_1_v5_gn_1_113420, Lsat_1_v5_gn_1_221, Lsat_1_v5_gn_1_6801, Lsat_1_v5_gn_3_50960, Lsat_1_v5_gn_7_65280, Lsat_1_v5_gn_8_52120

Small transporter (13):
Lsat_1_v5_gn_8_67220 Lsat_1_v5_gn_4_85000 Lsat_1_v5_gn_3_25581 Lsat_1_v5_gn_1_92020 Lsat_1_v5_gn_3_22800 Lsat_1_v5_gn_7_68861 Lsat_1_v5_gn_7_109440 Lsat_1_v5_gn_9_46060 Lsat_1_v5_gn_9_64780 Lsat_1_v5_gn_3_25561 Lsat_1_v5_gn_1_1820 Lsat_1_v5_gn_1_76041 Lsat_1_v5_gn_3_38921

Phosphate transporter (16):
Lsat_1_v5_gn_3_118541, Lsat_1_v5_gn_0_18880, Lsat_1_v5_gn_3_118621, Lsat_1_v5_gn_3_119200, Lsat_1_v5_gn_8_27561, Lsat_1_v5_gn_9_8561, Lsat_1_v5_gn_8_27541, Lsat_1_v5_gn_8_5760, Lsat_1_v5_gn_8_27520, Lsat_1_v5_gn_5_182500, Lsat_1_v5_gn_3_118661, Lsat_1_v5_gn_3_119140, Lsat_1_v5_gn_8_92900, Lsat_1_v5_gn_5_183381, Lsat_1_v5_gn_0_18900, Lsat_1_v5_gn_9_8581

Phosphate transporter (7):
Lsat_1_v5_gn_5_93040, Lsat_1_v5_gn_5_71761, Lsat_1_v5_gn_7_4840, Lsat_1_v5_gn_5_172240, Lsat_1_v5_gn_2_10961, Lsat_1_v5_gn_9_35821, Lsat_1_v5_gn_4_30520

Organic phosphate/glycerol-3-phosphate permease (6):
Lsat_1_v5_gn_5_94301, Lsat_1_v5_gn_8_144501, Lsat_1_v5_gn_9_52100, Lsat_1_v5_gn_8_144601, Lsat_1_v5_gn_2_129281, Lsat_1_v5_gn_8_144561

Anion transporter (63):
Lsat_1_v5_gn_4_107160, Lsat_1_v5_gn_4_107140, Lsat_1_v5_gn_9_85480, Lsat_1_v5_gn_9_38820, Lsat_1_v5_gn_1_26041, Lsat_1_v5_gn_8_99920, Lsat_1_v5_gn_6_49900, Lsat_1_v5_gn_3_49900, Lsat_1_v5_gn_1_16521, Lsat_1_v5_gn_8_79761, Lsat_1_v5_gn_8_54020, Lsat_1_v5_gn_5_131001, Lsat_1_v5_gn_1_47221, Lsat_1_v5_gn_4_381, Lsat_1_v5_gn_4_107341, Lsat_1_v5_gn_6_111480, Lsat_1_v5_gn_1_26061, Lsat_1_v5_gn_4_43101, Lsat_1_v5_gn_8_72000, Lsat_1_v5_gn_1_47281, Lsat_1_v5_gn_8_84940, Lsat_1_v5_gn_8_95941, Lsat_1_v5_gn_4_123120, Lsat_1_v5_gn_1_83321, Lsat_1_v5_gn_8_39080,
Lsat_1_v5_gn_2_3761, Lsat_1_v5_gn_5_157681, Lsat_1_v5_gn_4_107380, Lsat_1_v5_gn_4_107200, Lsat_1_v5_gn_7_74820, Lsat_1_v5_gn_1_47261, Lsat_1_v5_gn_7_74260, Lsat_1_v5_gn_4_180600, Lsat_1_v5_gn_8_53660, Lsat_1_v5_gn_9_10121, Lsat_1_v5_gn_1_35361, Lsat_1_v5_gn_3_16160, Lsat_1_v5_gn_2_126100, Lsat_1_v5_gn_7_26880, Lsat_1_v5_gn_5_183201, Lsat_1_v5_gn_6_68921, Lsat_1_v5_gn_6_2821, Lsat_1_v5_gn_1_115780, Lsat_1_v5_gn_5_123841, Lsat_1_v5_gn_5_36660, Lsat_1_v5_gn_9_25801, Lsat_1_v5_gn_1_48000, Lsat_1_v5_gn_1_16501, Lsat_1_v5_gn_4_132460, Lsat_1_v5_gn_2_92861,
Lsat_1_v5_gn_7_45481, Lsat_1_v5_gn_8_72060, Lsat_1_v5_gn_3_1441, Lsat_1_v5_gn_5_170860, Lsat_1_v5_gn_2_117381, Lsat_1_v5_gn_3_51501, Lsat_1_v5_gn_9_38780, Lsat_1_v5_gn_7_92721, Lsat_1_v5_gn_4_101760, Lsat_1_v5_gn_4_18400, Lsat_1_v5_gn_9_85660, Lsat_1_v5_gn_8_99941, Lsat_1_v5_gn_8_59160

MapMan bin: Solute transport > carrier-mediated transport > MFS superfamily
Identifier: 24.2.2
Parent bin: Solute transport > carrier-mediated transport
Child terms with annotated genes: Solute transport > carrier-mediated transport > MFS superfamily > SP family (41); Solute transport > carrier-mediated transport > MFS superfamily > nitrate transporter (NRT2) (13); Solute transport > carrier-mediated transport > MFS superfamily > N-acetylglucosamine transporter (NGT) (1); Solute transport > carrier-mediated transport > MFS superfamily > organic anion transporter (OATP) (6); Solute transport > carrier-mediated transport > MFS superfamily > iron-regulated metal cation transporter (FPN) (2); Solute transport > carrier-mediated transport > MFS superfamily > ATP:ADP antiporter (NTT) (2); Solute transport > carrier-mediated transport > MFS superfamily > molybdate anion transporter (MOT2) (11); Solute transport > carrier-mediated transport > MFS superfamily > anion transporter (Fabaceae-N70) (20); Solute transport > carrier-mediated transport > MFS superfamily > solute transporter (UNE2) (3); Solute transport > carrier-mediated transport > MFS superfamily > DHA-1 family (9); Solute transport > carrier-mediated transport > MFS superfamily > OCT family (9); Solute transport > carrier-mediated transport > MFS superfamily > sugar transporter (SUT/SUC) (6); Solute transport > carrier-mediated transport > MFS superfamily > small solute transporter (BT1) (13); Solute transport > carrier-mediated transport > MFS superfamily > phosphate transporter (PHT1) (16); Solute transport > carrier-mediated transport > MFS superfamily > phosphate transporter (PHT4) (7); Solute transport > carrier-mediated transport > MFS superfamily > organic phosphate/glycerol-3-phosphate permease (G3P) (6); Solute transport > carrier-mediated transport > MFS superfamily > anion transporter (NRT1/PTR) (63)
